# Quorum sensing - Mangrovivirga cuniculi
KEGG pathway fpf02024
Organism: Mangrovivirga cuniculi (Prokaryotes > Bacteria > Bacteroidota > Mangrovivirga)
Derived from the reference map by orthology, which does not show that the pathway is active here.
Class: Cellular Processes > Cellular community - prokaryotes

Genes:
* DCC35_15335: anthranilate synthase component I [K01657; EC 4.1.3.27]
* DCC35_15330: aminodeoxychorismate/anthranilate synthase component II [K01658; EC 4.1.3.27]
* DCC35_17670: ABC transporter substrate-binding protein [K02055]
* DCC35_17660: ABC transporter permease [K02053]
* DCC35_17665: sulfate ABC transporter permease [K02054]
* DCC35_06860: hypothetical protein [K20276]
* DCC35_02305: long-chain fatty acid--CoA ligase [K01897; EC 6.2.1.3]
* DCC35_09970: long-chain-fatty-acid--CoA ligase [K01897; EC 6.2.1.3]
* DCC35_02015: transcriptional regulator [K10914]
* DCC35_03905: Crp/Fnr family transcriptional regulator [K10914]
* DCC35_07800: cyclic nucleotide-binding domain-containing protein [K10914]
* DCC35_09315: beta-mannosidase [K01218; EC 3.2.1.78]
* ribD (DCC35_01465): bifunctional diaminohydroxyphosphoribosylaminopyrimidine deaminase/5-amino-6-(5-phosphoribosylamino)uracil reductase RibD [K11752; EC 3.5.4.26, 1.1.1.193]
* DCC35_20090: hypothetical protein [K18139]
* DCC35_15435: ABC transporter substrate-binding protein [K02035]
* DCC35_17910: ABC transporter permease [K02033]
* DCC35_16375: peptide ABC transporter permease [K02034]
* DCC35_00600: ABC transporter ATP-binding protein [K02031]
* DCC35_15430: membrane protein insertase YidC [K03217]
* DCC35_04820: hypothetical protein [K14645; EC 3.4.21.-]
* DCC35_19200: protein translocase subunit SecDF [K12257]
* secE (DCC35_04260): preprotein translocase subunit SecE [K03073]
* DCC35_09475: preprotein translocase subunit SecG [K03075]
* DCC35_04425: preprotein translocase subunit SecY [K03076]
* yajC (DCC35_01425): preprotein translocase subunit YajC [K03210]
* DCC35_02595: preprotein translocase subunit SecA [K03070; EC 7.4.2.8]
* DCC35_01570: signal recognition particle-docking protein FtsY [K03110]
* DCC35_08595: signal recognition particle protein [K03106; EC 3.6.5.4]
